Organism: Lederbergia galactosidilytica. Proteins placed by automatic annotation (unreviewed entries).

Sub-pathway: IMP from hypoxanthine
Step 1 of 1: hypoxanthine phosphoribosyltransferase (EC 2.4.2.8). Genes: ABB05_09800 (A0A177ZVZ1)
  GMP + diphosphate = guanine + 5-phospho-alpha-D-ribose 1-diphosphate [RHEA:25424]
  IMP + diphosphate = hypoxanthine + 5-phospho-alpha-D-ribose 1-diphosphate [RHEA:17973]

Pathway: IMP biosynthesis via salvage pathway (purine metabolism) in Lederbergia galactosidilytica.
